Organism: Pseudidiomarina sediminum. Proteins placed by automatic annotation (unreviewed entries).

Member: N-acetylmuramic acid 6-phosphate etherase (EC 4.2.1.126). Genes: murQ (CWI80_06040, A0A432ZAF0)
  N-acetyl-D-muramate 6-phosphate + H2O = N-acetyl-D-glucosamine 6-phosphate + (R)-lactate [RHEA:26410]

Pathway: N-acetylmuramate degradation (amino-sugar metabolism) in Pseudidiomarina sediminum.
